Organism: Mus musculus

Inferred computationally, by protein orthology, from the curated human pathway; names of forms and residue numbers follow that pathway's proteins.

Steps in order:

1. PANK1/3 phosphorylate PanK
Reaction: ATP + PanK => H+ + ADP + PPanK
Takes place in: cytosol
Enzyme or catalyst: PANK1/3, pantothenate kinase activity (EC 2.7.1.33)
Where:
  PanK = (R)-pantothenate
  PPanK = (R)-4'-phosphonatopantothenate(3-)
  PANK1/3 = any of PANK1, PANK3
References, PMID: 14523052, 15893380, 12095677, 36983025, 11479594
Follows, from another pathway: SLC5A6 cotransports extracellular PanK and 2Na+ to cytosol
Leads to: step 3
Leads on, in another pathway, to: Vanin hydrolyses pantetheine to PanK, 2AET

2. PANK2 phosphorylates PanK
Reaction: ATP + PanK => H+ + ADP + PPanK
Takes place in: cytosol
Enzyme or catalyst: PANK2(141-570) (Pank2) [mitochondrial intermembrane space], pantothenate kinase activity (EC 2.7.1.33)
Inhibited by: CoA-SH
Where:
  CoA-SH = coenzyme A(4-)
References, PMID: 16040613, 16272150, 12554685, 15105273, 17242360, 11479594
Follows, from another pathway: SLC5A6 cotransports extracellular PanK and 2Na+ to cytosol
Leads to: step 3

3. 2xPPCS ligates PPanK with Cys
Reaction: L-Cys + ATP + PPanK => AMP + H+ + PPi + PPC
Takes place in: cytosol
Enzyme or catalyst: 2xPPCS, phosphopantothenate--cysteine ligase activity (EC 6.3.2.5)
Where:
  L-Cys = L-cysteine zwitterion
  PPC = N-[(R)-4-phosphonatopantothenoyl]-L-cysteinate(3-)
  2xPPCS = complex of 2 PPCS
References, PMID: 11923312, 12906824
Leads to: step 4

4. 3xPPCDC:3FMN decarboxylates PPC
Reaction: H+ + PPC => PPANT + CO2
Takes place in: cytosol
Enzyme or catalyst: 3xPPCDC:3xFMN, phosphopantothenoylcysteine decarboxylase activity (active unit: PPCDC) (EC 4.1.1.36)
Where:
  PPANT = D-pantetheine 4'-phosphate(2-)
  3xPPCDC:3xFMN = complex of 3 FMN, 3 PPCDC
References, PMID: 11923312, 15581364
Leads to: step 5
Leads on, in another pathway, to: PANK4 hydrolyzes PPANT to pantetheine

5. Adenylation of phosphopantetheine
Reaction: H+ + ATP + PPANT => DP-CoA + PPi
Takes place in: cytosol
Enzyme or catalyst: COASY [mitochondrial outer membrane], pantetheine-phosphate adenylyltransferase activity (EC 2.7.7.3)
Where:
  DP-CoA = 3'-dephospho-CoA(2-)
References, PMID: 11994049, 14514684
Leads to: step 7, step 6

6. DCAKD phosphorylates DP-CoA
Reaction: DP-CoA + ATP => H+ + ADP + CoA-SH
Takes place in: cytosol
Enzyme or catalyst: DCAKD [mitochondrial outer membrane], dephospho-CoA kinase activity (EC 2.7.1.24)
References, PMID: 11923312

7. COASY phosphorylates DP-CoA
Reaction: DP-CoA + ATP => H+ + ADP + CoA-SH
Takes place in: cytosol
Enzyme or catalyst: COASY [mitochondrial outer membrane], dephospho-CoA kinase activity (EC 2.7.1.24)
References, PMID: 11994049, 14514684
Leads on, in another pathway, to: ADP(in) + CoA(out) => ADP(out) + CoA(in); Phosphopantetheine conjugation of the ACP domain of FAS; CoA(out) <=> CoA(in)

Participating genes (7): Coasy, Dcakd, Pank1, Pank2, Pank3, Ppcdc, Ppcs

Name of the pathway: Coenzyme A biosynthesis
Reactome R-MMU-196783; GO: coenzyme A biosynthetic process (GO:0015937)

Parent pathway: Vitamin B5 (pantothenate) metabolism

References, PMID: 11923312, 13032008, 15893380, 2981478, 11158296